# Lipid metabolism > sphingolipid biosynthesis > glycosylinositol phosphorylceramide (GIPC) biosynthesis > inositol phosphorylceramide synthase (IPCS)

Organism: Durio zibethinus
Source: MapMan bin assignment (PLAZA 5.0)

Genes assigned to this bin (5):
- Duzib093G0303
- Duzib106G1073
- Duzib128G0449
- Duzib168G0669
- Duzib170G0403

Identifier: 5.4.14.1
Parent bin: Lipid metabolism > sphingolipid biosynthesis > glycosylinositol phosphorylceramide (GIPC) biosynthesis
